Organism: Massilia arenae. Proteins placed by automatic annotation (unreviewed entries).

Sub-pathway: acetyl-CoA from acetate
Step 1 of 2: acetate kinase (EC 2.7.2.1). Genes: ackA (FVD38_10925, A0A5C7FUA9), ackA (FVD38_20805, A0A5C7G3I8)
  acetate + ATP = acetyl phosphate + ADP [RHEA:11352]

Pathway: acetyl-CoA biosynthesis (metabolic intermediate biosynthesis) in Massilia arenae.
